Organism: Sequoiadendron giganteum
Source: MapMan bin assignment (PLAZA 5.0)

Genes assigned to this bin (1):
- SEGI_17229

MapMan bin: Lipid metabolism > lipid degradation > phospholipase activities > phospholipase D activities > phospholipase D (PLD-delta)
Identifier: 5.7.2.4.3
Parent bin: Lipid metabolism > lipid degradation > phospholipase activities > phospholipase D activities
